Organism: Zosterops borbonicus. Proteins placed by automatic annotation (unreviewed entries).

Member. Genes: HGM15179_005557 (A0A8K1GP92)
  1D-myo-inositol 3,4-bisphosphate + H2O = 1D-myo-inositol 3-phosphate + phosphate [RHEA:43388]

Pathway: phosphatidylinositol signaling pathway (signal transduction) in Zosterops borbonicus.
